Protein homeostasis > ubiquitin-proteasome system > ubiquitin-fold protein conjugation > RUB/NEDD8 conjugation (neddylation) > RUB activating E1 heterodimer > large component ECR1
Coffea canephora, MapMan bin assignment (PLAZA 5.0)

Identifier: 19.2.2.3.2.1
Parent bin: Protein homeostasis > ubiquitin-proteasome system > ubiquitin-fold protein conjugation > RUB/NEDD8 conjugation (neddylation) > RUB activating E1 heterodimer

Genes assigned to this bin (1):
- Cc03_g03260
